Organism: Schrenkiella parvula
Source: MapMan bin assignment (PLAZA 5.0)

Large subunit (2):
Sp1g06200, Sp6g20760

Small subunit (1):
Sp7g22400

MapMan bin: RNA biosynthesis > RNA polymerase II-dependent transcription > transcription initiation > TFIIa basal transcription factor heterodimer
Identifier: 15.3.3.1
Parent bin: RNA biosynthesis > RNA polymerase II-dependent transcription > transcription initiation
Child terms with annotated genes: RNA biosynthesis > RNA polymerase II-dependent transcription > transcription initiation > TFIIa basal transcription factor heterodimer > large subunit (2); RNA biosynthesis > RNA polymerase II-dependent transcription > transcription initiation > TFIIa basal transcription factor heterodimer > small subunit (1)
